Pathway: Teichoic acid biosynthesis - Radiobacillus deserti
KEGG pathway aqt00552
Organism: Radiobacillus deserti (Prokaryotes > Bacteria > Bacilli > Radiobacillus)
Genes are placed on KEGG's reference pathway by orthology. The organism may not use every step.
Class: Metabolism > Glycan biosynthesis and metabolism

Reactions:
- di-trans,poly-cis-Undecaprenyl diphosphate => di-trans,poly-cis-Undecaprenyl phosphate. di-trans,poly-cis-Undecaprenyl diphosphate + H2O <=> di-trans,poly-cis-Undecaprenyl phosphate + Orthophosphate (R05627, EC 3.6.1.27). Catalysed by undecaprenyl-diphosphatase: FN924_05070, FN924_06090.
- UDP-N-acetyl-D-glucosamine + di-trans,poly-cis-Undecaprenyl phosphate => N-Acetyl-alpha-D-glucosaminyl-diphospho-ditrans,octacis-undecaprenol. UDP-N-acetyl-D-glucosamine + di-trans,poly-cis-Undecaprenyl phosphate <=> N-Acetyl-alpha-D-glucosaminyl-diphospho-ditrans,octacis-undecaprenol + UMP (R12859, EC 2.7.8.33). Catalysed by UDP-GlcNAc:undecaprenyl-phosphate/decaprenyl-phosphate GlcNAc-1-phosphate transferase: FN924_16355, FN924_16360.
- N-Acetyl-alpha-D-glucosaminyl-diphospho-ditrans,octacis-undecaprenol + UDP-N-acetyl-D-mannosamine => N-Acetyl-beta-D-mannosaminyl-(1->4)-N-acetyl-alpha-D-glucosaminyl-diphospho-ditrans,octacis-undecaprenol. UDP-N-acetyl-D-mannosamine + N-Acetyl-alpha-D-glucosaminyl-diphospho-ditrans,octacis-undecaprenol <=> N-Acetyl-beta-D-mannosaminyl-(1->4)-N-acetyl-alpha-D-glucosaminyl-diphospho-ditrans,octacis-undecaprenol + UDP (R06129, EC 2.4.1.187). Catalysed by N-acetylglucosaminyldiphosphoundecaprenol N-acetyl-beta-D-mannosaminyltransferase: FN924_16310.
- UDP-D-glucose + 1,2-Diacyl-sn-glycerol => beta-Glc-DAG. UDP-D-glucose + 1,2-Diacyl-sn-glycerol <=> UDP + beta-Glc-DAG (R12898, EC 2.4.1.315). Catalysed by processive 1,2-diacylglycerol beta-glucosyltransferase: FN924_07170.
- UDP-D-glucose + beta-Glc-DAG => Glc2-DAG. UDP-D-glucose + beta-Glc-DAG <=> UDP + Glc2-DAG (R12899, EC 2.4.1.315). Catalysed by processive 1,2-diacylglycerol beta-glucosyltransferase: FN924_07170.
- Phosphatidylglycerol + Glc2-DAG => GroP-Glc2DAG. Phosphatidylglycerol + Glc2-DAG <=> 1,2-Diacyl-sn-glycerol + GroP-Glc2DAG (R12900, EC 2.7.8.20). Catalysed by lipoteichoic acid synthase: FN924_02035, FN924_06320, FN924_10630.
- Phosphatidylglycerol + GroP-Glc2DAG => Polyglycerolphosphate lipoteichoic acid. n Phosphatidylglycerol + GroP-Glc2DAG <=> n 1,2-Diacyl-sn-glycerol + Polyglycerolphosphate lipoteichoic acid (R12901). Catalysed by lipoteichoic acid synthase: FN924_02035, FN924_06320, FN924_10630.
- Phosphatidylglycerol + GroP-Gal-Glc-DAG => Polyglycerolphosphate lipoteichoic acid. n Phosphatidylglycerol + GroP-Gal-Glc-DAG <=> n 1,2-Diacyl-sn-glycerol + Polyglycerolphosphate lipoteichoic acid (R12813). Catalysed by lipoteichoic acid synthase: FN924_02035, FN924_06320, FN924_10630.

Other genes on the map:
- FN924_15615: LytR family transcriptional regulator [K01005; EC 2.7.8.-]
- FN924_15040: transcriptional regulator LytR [K01005; EC 2.7.8.-]
- FN924_00165: LytR family transcriptional regulator [K01005; EC 2.7.8.-]
- FN924_13360: LytR family transcriptional regulator [K01005; EC 2.7.8.-]
